One subsystem of AGORA2 Bifidobacterium longum ERR2230120, a genome-scale metabolic model of Bifidobacterium longum ERR2230120, version 2.01: 3 reactions and 1 gene.

reaction | equation | compartment | EC | gene rule | PMID
Aminobutyraldehyde Dehydrogenase | 4-Aminobutanal + H2O + NAD+ -> 4-Aminobutanoate + 2 H+ + NADH | cytosol | 1.2.1.-, 1.2.1.19, 1.2.1.3 | ERR2230120.contigs.RAST.CDS.1355 | -
4-Aminobutyraldehyde:nad[c]+ oxidoreductase | 4-Aminobutanal + H2O + NADP+ <-> 4-Aminobutanoate + 2 H+ + NADPH | cytosol | 1.2.1.3 | ERR2230120.contigs.RAST.CDS.1355 | -
Beta-Aminopropion Aldehyde:NAD+ Oxidoreductase | beta-Aminopropion aldehyde + H2O + NAD+ -> beta-alanine + 2 H+ + NADH | cytosol | - | ERR2230120.contigs.RAST.CDS.1355 | -

Subsystem: Beta-alanine metabolism